PlantSEED subsystem: Xyloglucan biosynthesis

Organism: Capsella grandiflora. PlantSEED functional roles with their genes and reactions; genes were assigned by protein similarity to curated Arabidopsis enzymes.

Galactoside 2-alpha-L-fucosyltransferase (EC 2.4.1.69)
  genes: Cagra.0363s0004.1
  GUANOSINE_DIPHOSPHATE_FUCOSE + Xyloglucans-Galactose-23 <=> GDP + H+ + XLFG-Xyloglucans

Class: Cell wall

MetaCyc pathways covered: xyloglucan biosynthesis